Organism: Planktotalea frisia. Proteins placed by automatic annotation (unreviewed entries).

Sub-pathway: 3-deoxy-D-manno-octulosonate from D-ribulose 5-phosphate
Step 2 of 3: 3-deoxy-8-phosphooctulonate synthase (EC 2.5.1.55). Genes: kdsA (PFRI_41190, A0A1L9NR69)
  D-arabinose 5-phosphate + phosphoenolpyruvate + H2O = 3-deoxy-alpha-D-manno-2-octulosonate-8-phosphate + phosphate [RHEA:14053]

Pathway: 3-deoxy-D-manno-octulosonate biosynthesis (carbohydrate biosynthesis) in Planktotalea frisia.
